L-serine biosynthesis in Targowskia paracuniculus

Class: Amino-acid biosynthesis. Proteins placed by automatic annotation (unreviewed entries).

Sub-pathway: L-serine from 3-phospho-D-glycerate
Step 1 of 3: phosphoglycerate dehydrogenase (EC 1.1.1.95); 2-oxoglutarate reductase (EC 1.1.1.399). Genes: B0187_03935 (A0A1T0ATN1)
  (2R)-3-phosphoglycerate + NAD(+) = 3-phosphooxypyruvate + NADH + H(+) [RHEA:12641]
  (R)-2-hydroxyglutarate + NAD(+) = 2-oxoglutarate + NADH + H(+) [RHEA:49612]
Step 2 of 3: phosphoserine transaminase (EC 2.6.1.52). Genes: serC (B0187_05535, A0A1T0AT82)
  O-phospho-L-serine + 2-oxoglutarate = 3-phosphooxypyruvate + L-glutamate [RHEA:14329]
  4-(phosphooxy)-L-threonine + 2-oxoglutarate = (R)-3-hydroxy-2-oxo-4-phosphooxybutanoate + L-glutamate [RHEA:16573]
Step 3 of 3: phosphoserine phosphatase (EC 3.1.3.3). Genes: B0187_09990 (A0A1T0AML1)
  O-phospho-L-serine + H2O = L-serine + phosphate [RHEA:21208]
  O-phospho-D-serine + H2O = D-serine + phosphate [RHEA:24873]
